MapMan bin: Chromatin organisation > nucleosome remodeling > SWI/SNF chromatin remodeling complexes > core modules > component SWP73
Species: Panicum hallii
Database: MapMan bin assignment (PLAZA 5.0)
Identifier: 12.4.1.1.3
Parent bin: Chromatin organisation > nucleosome remodeling > SWI/SNF chromatin remodeling complexes > core modules

Genes assigned to this bin (1):
- Pahal.1G355800
